MapMan bin: Protein modification > cysteine disulfide formation > chloroplast > thiol-disulfide oxidoreductase (LTO1)
Species: Triticum aestivum
Database: MapMan bin assignment (PLAZA 5.0)
Identifier: 18.12.2.1
Parent bin: Protein modification > cysteine disulfide formation > chloroplast

Genes assigned to this bin (3):
- LOC123093609 (thiol-disulfide oxidoreductase LTO1)
- LOC123098880 (thiol-disulfide oxidoreductase LTO1)
- LOC123108305 (thiol-disulfide oxidoreductase LTO1)
